Ubiquinone biosynthesis in Pseudomonas mangrovi

Class: Cofactor biosynthesis. Proteins placed by automatic annotation (unreviewed entries).

Member: chorismate lyase (EC 4.1.3.40). Genes: ubiC (DBO85_17765, A0A2T5P5S4)
  chorismate = 4-hydroxybenzoate + pyruvate [RHEA:16505]
Member: 4-hydroxybenzoate polyprenyltransferase (EC 2.5.1.39). Genes: ubiA (DBO85_17770, A0A2T5P5S7)
  all-trans-octaprenyl diphosphate + 4-hydroxybenzoate = 4-hydroxy-3-(all-trans-octaprenyl)benzoate + diphosphate [RHEA:27782]
Member: 2-methoxy-6-polyprenyl-1,4-benzoquinol methylase (EC 2.1.1.201); demethylmenaquinone methyltransferase (EC 2.1.1.163). Genes: ubiE (DBO85_16850, A0A2T5P5B4)
  a 2-methoxy-6-(all-trans-polyprenyl)benzene-1,4-diol + S-adenosyl-L-methionine = a 5-methoxy-2-methyl-3-(all-trans-polyprenyl)benzene-1,4-diol + S-adenosyl-L-homocysteine + H(+) [RHEA:28286]
  a 2-demethylmenaquinol + S-adenosyl-L-methionine = a menaquinol + S-adenosyl-L-homocysteine + H(+) [RHEA:42640]
Member: 4-hydroxy-3-polyprenylbenzoate decarboxylase (EC 4.1.1.98). Genes: ubiD (DBO85_07325, A0A2T5PBF4)
  a 4-hydroxy-3-(all-trans-polyprenyl)benzoate + H(+) = a 2-(all-trans-polyprenyl)phenol + CO2 [RHEA:41680]
Member: 3-demethylubiquinol 3-O-methyltransferase (EC 2.1.1.64); 2-polyprenyl-6-hydroxyphenol methylase (EC 2.1.1.222). Genes: ubiG (DBO85_12690, A0A2T5P682)
  a 3-demethylubiquinol + S-adenosyl-L-methionine = a ubiquinol + S-adenosyl-L-homocysteine + H(+) [RHEA:44380]
  a 3-(all-trans-polyprenyl)benzene-1,2-diol + S-adenosyl-L-methionine = a 2-methoxy-6-(all-trans-polyprenyl)phenol + S-adenosyl-L-homocysteine + H(+) [RHEA:31411]
Member: 3-demethoxyubiquinol 3-hydroxylase (EC 1.14.99.60). Genes: coq7 (DBO85_06575, A0A2T5PB46)
  a 5-methoxy-2-methyl-3-(all-trans-polyprenyl)benzene-1,4-diol + AH2 + O2 = a 3-demethylubiquinol + A + H2O [RHEA:50908]
Other members. Genes: ubiJ (DBO85_16855, A0A2T5P5B0), ubiB (DBO85_16860, A0A2T5P5C2), ubiK (DBO85_17545, A0A2T5P5N8), ubiU (DBO85_10225, A0A2T5P9N9), ubiT (DBO85_10215, A0A2T5PA39), ubiV (DBO85_10220, A0A2T5PA76), DBO85_07255 (A0A2T5PBD4), DBO85_07245 (A0A2T5PBE4)
